L-histidine biosynthesis in Nocardiopsis flavescens

Class: Amino-acid biosynthesis. Proteins placed by automatic annotation (unreviewed entries).

Sub-pathway: L-histidine from 5-phospho-alpha-D-ribose 1-diphosphate
Step 1 of 9: ATP phosphoribosyltransferase (EC 2.4.2.17). Genes: hisG (SAMN05421803_111185, A0A1M6NE60)
  1-(5-phospho-beta-D-ribosyl)-ATP + diphosphate = 5-phospho-alpha-D-ribose 1-diphosphate + ATP [RHEA:18473]
Step 2 of 9: phosphoribosyl-ATP diphosphatase (EC 3.6.1.31). Genes: hisE (SAMN05421803_111186, A0A1M6NEM3)
  1-(5-phospho-beta-D-ribosyl)-ATP + H2O = 1-(5-phospho-beta-D-ribosyl)-5'-AMP + diphosphate + H(+) [RHEA:22828]
Step 3 of 9: phosphoribosyl-AMP cyclohydrolase (EC 3.5.4.19); phosphoribosyl-ATP diphosphatase (EC 3.6.1.31). Genes: hisI (SAMN05421803_104314, A0A1M6HUF6)
  1-(5-phospho-beta-D-ribosyl)-5'-AMP + H2O = 1-(5-phospho-beta-D-ribosyl)-5-[(5-phospho-beta-D-ribosylamino)methylideneamino]imidazole-4-carboxamide [RHEA:20049]
  1-(5-phospho-beta-D-ribosyl)-ATP + H2O = 1-(5-phospho-beta-D-ribosyl)-5'-AMP + diphosphate + H(+) [RHEA:22828]
Step 4 of 9: 1-(5-phosphoribosyl)-5-[(5-phosphoribosylamino)methylideneamino]imidazole-4-carboxamide isomerase (EC 5.3.1.16). Genes: hisA (SAMN05421803_104320, A0A1M6HV04)
  1-(5-phospho-beta-D-ribosyl)-5-[(5-phospho-beta-D-ribosylamino)methylideneamino]imidazole-4-carboxamide = 5-[(5-phospho-1-deoxy-D-ribulos-1-ylimino)methylamino]-1-(5-phospho-beta-D-ribosyl)imidazole-4-carboxamide [RHEA:15469]
Step 5 of 9: imidazole glycerol-phosphate synthase (EC 4.3.2.10). Genes: hisF (SAMN05421803_104319, A0A1M6HUS7)
  5-[(5-phospho-1-deoxy-D-ribulos-1-ylimino)methylamino]-1-(5-phospho-beta-D-ribosyl)imidazole-4-carboxamide + L-glutamine = D-erythro-1-(imidazol-4-yl)glycerol 3-phosphate + 5-amino-1-(5-phospho-beta-D-ribosyl)imidazole-4-carboxamide + L-glutamate + H(+) [RHEA:24793]
Step 5 of 9: imidazole glycerol-phosphate synthase (EC 4.3.2.10); glutaminase (EC 3.5.1.2). Genes: hisH (SAMN05421803_104321, A0A1M6HUR7)
  5-[(5-phospho-1-deoxy-D-ribulos-1-ylimino)methylamino]-1-(5-phospho-beta-D-ribosyl)imidazole-4-carboxamide + L-glutamine = D-erythro-1-(imidazol-4-yl)glycerol 3-phosphate + 5-amino-1-(5-phospho-beta-D-ribosyl)imidazole-4-carboxamide + L-glutamate + H(+) [RHEA:24793]
  L-glutamine + H2O = L-glutamate + NH4(+) [RHEA:15889]
Step 6 of 9: imidazoleglycerol-phosphate dehydratase (EC 4.2.1.19). Genes: hisB (SAMN05421803_104323, A0A1M6HV11)
  D-erythro-1-(imidazol-4-yl)glycerol 3-phosphate = 3-(imidazol-4-yl)-2-oxopropyl phosphate + H2O [RHEA:11040]
Step 7 of 9: histidinol-phosphate transaminase (EC 2.6.1.9). Genes: hisC (SAMN05421803_104324, A0A1M6HV32)
  L-histidinol phosphate + 2-oxoglutarate = 3-(imidazol-4-yl)-2-oxopropyl phosphate + L-glutamate [RHEA:23744]
Step 8 of 9: histidinol-phosphatase (EC 3.1.3.15). Genes: SAMN05421803_10353 (A0A1M6FJF7)
  L-histidinol phosphate + H2O = L-histidinol + phosphate [RHEA:14465]
Step 9 of 9: histidinol dehydrogenase (EC 1.1.1.23). Genes: hisD (SAMN05421803_104325, A0A1M6HVE0)
  L-histidinol + 2 NAD(+) + H2O = L-histidine + 2 NADH + 3 H(+) [RHEA:20641]
